A KEGG organism pathway
Organism: Polistes fuscatus (common paper wasp) (Eukaryotes > Animals > Insects > Hymenoptera)
Derived from the reference map by orthology, which does not show that the pathway is active here.

[Interactions and regulation (reference wiring, genes placed by orthology)]
* Galphaq group (Galphaq, Gbeta13F, Gbeta5, Ggamma1, Ggamma30A) activates norpA/Plc21C/122523343 [PLCB].
* Urodilatin activates 122526665 [NPR1].
* 122526665 [NPR1] activates 3',5'-Cyclic GMP.
* 3',5'-Cyclic GMP activates for/122516023 [PRKG1].
* 122520608 [SSTR4] activates Galphai group (Galphai, Galphao, Gbeta13F, Gbeta5, Ggamma1, Ggamma30A).
* Galphai group inhibits Adcy2 group (Adcy2, Ac3, Adcy8, Ac13E, 122517485 [ADCY5]).
* Adcy2 group activates 3',5'-Cyclic AMP.
* 3',5'-Cyclic AMP activates Pka-C1/122517596 [PKA].
* Dh44-R1 activates Galphaq group, Galphai group and Galphas group (Galphas, Gbeta13F, Gbeta5, Ggamma1, Ggamma30A).
* Galphas group activates Adcy2 group.
* 122516826 [HCRTR2] activates Galphaq group and Galphas group.
* Dopamine activates Dop1, Dop2R and the complex of Dop1 + Dop2R.
* Dop2R activates Galphai group.
* Dop1 activates Galphas group.
* Dop1 activates Galphaq group.
* Dop1 binds Dop2R.
* Galphai group activates Nos.
* 122521429 [AVP] activates AkhR.
* AkhR activates Galphas group.
* 122518983 [INS] activates InR-2.
* InR-2 activates chico.
* chico activates Pi3K92E/Pi3K21B.
* hop activates Stat92E.
* ETHR activates Galphas group and Galphaq group.
* 122516223 [CCKAR] activates Galphaq group and cta group (cta, Gbeta13F, Gbeta5, Ggamma1, Ggamma30A).
* cta group activates Rho1.
* Mad activates Med.
* Src64B activates Pi3K92E/Pi3K21B.
* 122514495 [PTH1R]/122523002 [PTH1R] activates Galphaq group and Galphas group.

[Genes]
* Galphaq (122526123): guanine nucleotide-binding protein G(q) subunit alpha isoform X1 [K04634]
* Gbeta13F (122521414): guanine nucleotide-binding protein G(I)/G(S)/G(T) subunit beta-1 [K04536]
* Gbeta5 (122521233): guanine nucleotide-binding protein subunit beta-5 [K04539]
* Ggamma1 (122515665): guanine nucleotide-binding protein subunit gamma-1 [K04347]
* Ggamma30A (122514431): guanine nucleotide-binding protein subunit gamma-e [K04547]
* norpA (122521527): 1-phosphatidylinositol 4,5-bisphosphate phosphodiesterase isoform X1 [K05858; EC 3.1.4.11]
* Plc21C (122522444): 1-phosphatidylinositol 4,5-bisphosphate phosphodiesterase classes I and II isoform X1 [K05858; EC 3.1.4.11]
* 122523343: 1-phosphatidylinositol 4,5-bisphosphate phosphodiesterase-like isoform X1 [K05858; EC 3.1.4.11]
* Galphas (122526622): guanine nucleotide-binding protein G(s) subunit alpha [K04632]
* Adcy2 (122526144): adenylate cyclase type 2 [K08042; EC 4.6.1.1]
* Ac3 (122517070): adenylate cyclase type 3-like [K08043; EC 4.6.1.1]
* 122517485: adenylate cyclase type 6 isoform X1 [K08045; EC 4.6.1.1]
* Adcy8 (122513875): adenylyl cyclase 78C-like isoform X1 [K08048; EC 4.6.1.1]
* Ac13E (122521303): adenylate cyclase type 9 [K08049; EC 4.6.1.1]
* Pka-C1 (122515668): cAMP-dependent protein kinase catalytic subunit 1 [K04345; EC 2.7.11.11]
* 122517596: cAMP-dependent protein kinase catalytic subunit beta-like [K04345; EC 2.7.11.11]
* 122520608: free fatty acid receptor 4-like isoform X1 [K04220]
* Galphai (122519937): guanine nucleotide-binding protein G(i) subunit alpha isoform X1 [K04630]
* Galphao (122514368): guanine nucleotide-binding protein G(o) subunit alpha [K04534]
* Dh44-R1 (122516097): diuretic hormone receptor [K04578]
* 122516826: orexin receptor type 2-like [K04239]
* 122521429: neurophysin 1-like [K05242]
* AkhR (122526423): vasopressin V1a receptor-like [K04226]
* hop (122524053): tyrosine-protein kinase hopscotch-like isoform X1 [K04447; EC 2.7.10.2]
* Stat92E (122513482): signal transducer and activator of transcription 5B [K11224]
* kar (122516306): monocarboxylate transporter 10 isoform X1 [K08187]
* Src64B (122525328): tyrosine-protein kinase Src64B isoform X1 [K05704; EC 2.7.10.2]
* 122514495: secretin receptor-like [K04585]
* 122523002: parathyroid hormone/parathyroid hormone-related peptide receptor-like isoform X1 [K04585]
* 122526665: atrial natriuretic peptide receptor 1 [K12323; EC 4.6.1.2]
* 122516023: cGMP-dependent protein kinase, isozyme 1-like [K07376; EC 2.7.11.12]
* for (122522834): cGMP-dependent protein kinase, isozyme 2 forms cD4/T1/T3A/T3B isoform X1 [K07376; EC 2.7.11.12]
* Dop1 (122525053): dopamine receptor 1-like isoform X1 [K04144]
* Dop2R (122523344): dopamine D2-like receptor isoform X1 [K04145]
* Nos (122516940): nitric oxide synthase, salivary gland isoform X1 [K13240; EC 1.14.13.39]
* 122518482: insulin-like growth factor I [K05459]
* chico (122517592): insulin receptor substrate 1 isoform X1 [K16172]
* Pi3K92E (122523938): phosphatidylinositol 4,5-bisphosphate 3-kinase catalytic subunit delta isoform [K00922; EC 2.7.1.153]
* Pi3K21B (122514468): uncharacterized protein LOC122514468 isoform X1 [K02649]
* 122518983: LIRP-like [K04526]
* InR-2 (122514871): insulin-like receptor isoform X1 [K04527; EC 2.7.10.1]
* ETHR (122523487): growth hormone secretagogue receptor type 1-like [K04284]
* cta (122520237): LOW QUALITY PROTEIN: guanine nucleotide-binding protein subunit alpha homolog [K04346]
* Rho1 (122525974): ras-like GTP-binding protein Rho1 isoform X1 [K04513]
* 122516223: gastrin/cholecystokinin type [K04194]
* sax (122524858): activin receptor type-1-like [K04675; EC 2.7.11.30]
* tkv (122516506): bone morphogenetic protein receptor type-1B [K13578; EC 2.7.11.30]
* Mad (122517732): LOW QUALITY PROTEIN: protein mothers against dpp [K04676]
* Med (122519342): mothers against decapentaplegic homolog 4 isoform X1 [K04501]
* AdipoR (122516697): adiponectin receptor protein [K07297]
* Lkb1 (122518794): serine/threonine-protein kinase STK11 [K07298; EC 2.7.11.1]
* AkhR (122515021): gonadotropin-releasing hormone receptor isoform X1 [K28251]
* Crzr (122523325): gonadotropin-releasing hormone II receptor [K28250]

Name of this pathway: Hormone signaling - Polistes fuscatus (common paper wasp)
KEGG pathway pfuc04081
Class: Environmental Information Processing > Signaling molecules and interaction
